Sphingolipid metabolism - Actinomadura parvosata subsp. kistnae
KEGG pathway noa00600
Organism: Actinomadura parvosata subsp. kistnae (Prokaryotes > Bacteria > Actinomycetota > Nonomuraea)
Derived from the reference map by orthology, which does not show that the pathway is active here.
Only part of this genome's gene assignments is listed here.
Class: Metabolism > Lipid metabolism

[Reactions]
- Palmitoyl-CoA => 3-Dehydrosphinganine. Palmitoyl-CoA + L-Serine <=> 3-Dehydrosphinganine + CoA + CO2 (R01281, EC 2.3.1.50). Catalysed by serine palmitoyltransferase: BKM31_23025.
- Sphingosine 1-phosphate => Ethanolamine phosphate. Sphingosine 1-phosphate <=> Ethanolamine phosphate + Hexadecenal (R06516, EC 4.1.2.27). Catalysed by sphinganine-1-phosphate aldolase: BKM31_47720.
- Sphinganine 1-phosphate => Ethanolamine phosphate. Sphinganine 1-phosphate <=> Ethanolamine phosphate + Hexadecanal (R02464, EC 4.1.2.27). Catalysed by sphinganine-1-phosphate aldolase: BKM31_47720.
- Digalactosylceramide => Galactosylceramide. Digalactosylceramide + H2O <=> Galactosylceramide + D-Galactose (R04019, EC 3.2.1.22). Catalysed by alpha-galactosidase: BKM31_16320, BKM31_16330; alpha-galactosidase: BKM31_03925, BKM31_03950, BKM31_06585, BKM31_10550, BKM31_19575, BKM31_20245, BKM31_29995, BKM31_30595, BKM31_49250, BKM31_56075.
- Glucosylceramide => N-Acylsphingosine. Glucosylceramide + H2O <=> D-Glucose + N-Acylsphingosine (R01498, EC 3.2.1.45). Catalysed by glucosylceramidase: BKM31_58160.
- Lactosylceramide => Glucosylceramide. Lactosylceramide + H2O <=> Glucosylceramide + D-Galactose (R03355, EC 3.2.1.23). Catalysed by beta-galactosidase: BKM31_24750.
- Gangliotriaosylceramide-II3 sulfate => Lactosylceramide sulfate. Gangliotriaosylceramide-II3 sulfate + H2O <=> Lactosylceramide sulfate + N-Acetyl-D-galactosamine (R12963, EC 3.2.1.52). Catalysed by hexosaminidase: BKM31_03955, BKM31_48555.
- GM4 => Galactosylceramide. Galactosylceramide + N-Acetylneuraminate <=> GM4 + H2O (R04018, EC 3.2.1.18). Catalysed by sialidase-1: BKM31_30880, BKM31_47565.
- Globoside => alpha-D-Galactosyl-(1->4)-beta-D-galactosyl-(1->4)-beta-D-glucosyl-(1<->1)-ceramide. alpha-D-Galactosyl-(1->4)-beta-D-galactosyl-(1->4)-beta-D-glucosyl-(1<->1)-ceramide + N-Acetyl-D-galactosamine <=> Globoside + H2O (R04184, EC 3.2.1.52). Catalysed by hexosaminidase: BKM31_03955, BKM31_48555.
- alpha-D-Galactosyl-(1->4)-beta-D-galactosyl-(1->4)-beta-D-glucosyl-(1<->1)-ceramide => Lactosylceramide. alpha-D-Galactosyl-(1->4)-beta-D-galactosyl-(1->4)-beta-D-glucosyl-(1<->1)-ceramide + H2O <=> D-Galactose + Lactosylceramide (R03618, EC 3.2.1.22). Catalysed by alpha-galactosidase: BKM31_16320, BKM31_16330; alpha-galactosidase: BKM31_03925, BKM31_03950, BKM31_06585, BKM31_10550, BKM31_19575, BKM31_20245, BKM31_29995, BKM31_30595, BKM31_49250, BKM31_56075.
- N-Acetyl-D-galactosaminyl-(N-acetylneuraminyl)-D-galactosyl-D-glucosylceramide => GM3. N-Acetyl-D-galactosaminyl-(N-acetylneuraminyl)-D-galactosyl-D-glucosylceramide + H2O <=> GM3 + N-Acetyl-D-galactosamine (R04586, EC 3.2.1.52). Catalysed by hexosaminidase: BKM31_03955, BKM31_48555.
- GM3 => Lactosylceramide. Lactosylceramide + N-Acetylneuraminate <=> GM3 + H2O (R03491, EC 3.2.1.18). Catalysed by sialidase-1: BKM31_30880, BKM31_47565.
- GA2 => Lactosylceramide. GA2 + H2O <=> Lactosylceramide + N-Acetyl-D-galactosamine (R03492, EC 3.2.1.52). Catalysed by hexosaminidase: BKM31_03955, BKM31_48555.
- D-Glucosylsphingosine => Sphingosine. D-Glucosylsphingosine + H2O <=> D-Glucose + Sphingosine (R13178, EC 3.2.1.45). Catalysed by glucosylceramidase: BKM31_58160.
